Organism: Iodidimonas gelatinilytica. Proteins placed by automatic annotation (unreviewed entries).

Sub-pathway: N(2)-acetyl-L-ornithine from L-glutamate
Step 1 of 4: amino-acid N-acetyltransferase (EC 2.3.1.1); glutamate N-acetyltransferase (EC 2.3.1.35). Genes: argJ (JCM17845_14700, A0A5A7MY90)
  L-glutamate + acetyl-CoA = N-acetyl-L-glutamate + CoA + H(+) [RHEA:24292]
  N(2)-acetyl-L-ornithine + L-glutamate = N-acetyl-L-glutamate + L-ornithine [RHEA:15349]
Step 3 of 4: N-acetyl-gamma-glutamyl-phosphate reductase (EC 1.2.1.38). Genes: argC (JCM17845_26920, A0A5A7N4S6)
  N-acetyl-L-glutamate 5-semialdehyde + phosphate + NADP(+) = N-acetyl-L-glutamyl 5-phosphate + NADPH + H(+) [RHEA:21588]

Sub-pathway: carbamoyl phosphate from bicarbonate
Step 1 of 1: carbamoyl-phosphate synthase (glutamine-hydrolyzing) (EC 6.3.5.5). Genes: carA (JCM17845_01460, A0A5A7MU14)
  hydrogencarbonate + L-glutamine + 2 ATP + H2O = carbamoyl phosphate + L-glutamate + 2 ADP + phosphate + 2 H(+) [RHEA:18633]
  L-glutamine + H2O = L-glutamate + NH4(+) [RHEA:15889]

Sub-pathway: L-arginine from L-ornithine and carbamoyl phosphate
Step 2 of 3: argininosuccinate synthase (EC 6.3.4.5). Genes: argG (JCM17845_25030, A0A5A7N3C1)
  L-citrulline + L-aspartate + ATP = 2-(N(omega)-L-arginino)succinate + AMP + diphosphate + H(+) [RHEA:10932]
Step 3 of 3: argininosuccinate lyase (EC 4.3.2.1). Genes: argH (JCM17845_01060, A0A5A7MTZ0)
  2-(N(omega)-L-arginino)succinate = fumarate + L-arginine [RHEA:24020]

Pathway: L-arginine biosynthesis (amino-acid biosynthesis) in Iodidimonas gelatinilytica.
